Organism: Eremothecium gossypii ATCC 10895. Proteins placed by automatic annotation (unreviewed entries).

Sub-pathway: (S)-tetrahydrodipicolinate from L-aspartate
Step 2 of 4: aspartate-semialdehyde dehydrogenase (EC 1.2.1.11). Genes: AGOS_AGL175W (Q750W4)
  L-aspartate 4-semialdehyde + phosphate + NADP(+) = 4-phospho-L-aspartate + NADPH + H(+) [RHEA:24284]

Pathway: L-lysine biosynthesis via DAP pathway (amino-acid biosynthesis) in Eremothecium gossypii ATCC 10895.
